# Lipid metabolism > lipid A biosynthesis > lipid-A-disaccharide synthase (LpxB)

Organism: Fragaria vesca
Source: MapMan bin assignment (PLAZA 5.0)

Genes assigned to this bin (1):
- FvH4_6g41870

Identifier: 5.6.4
Parent bin: Lipid metabolism > lipid A biosynthesis
